One subsystem of AGORA2 Cellulosilyticum lentocellum DSM 5427, a genome-scale metabolic model of Cellulosilyticum lentocellum DSM 5427, version 2.01: 19 reactions and 21 genes.

- ATP + 2-deoxy-D-ribose => 2-deoxy-D-ribose 5-phosphate(2-) + ADP + H+ in the cytosol. Deoxyribokinase (EC 2.7.1.15), encoded by g.2732.peg.1767.
- 2-deoxy-D-ribose 5-phosphate(2-) <=> Acetaldehyde + Glyceraldehyde 3-phosphate in the cytosol. 2-Deoxy-D-ribose-5-phosphate acetaldehyde-lyase (EC 4.1.2.4), encoded by g.2732.peg.2661.
- 2-Dehydro-3-deoxy-D-gluconate 6-phosphate <=> Glyceraldehyde 3-phosphate + Pyruvate in the cytosol. 2-dehydro-3-deoxy-D-gluconate-6-phosphate (EC 4.1.2.14), encoded by g.2732.peg.3642 and g.2732.peg.3642.
- Glyceraldehyde 3-phosphate + Sedoheptulose 7-phosphate <=> D-Erythrose 4-phosphate + D-Fructose 6-phosphate in the cytosol. Transaldolase (EC 2.2.1.2), encoded by g.2732.peg.2210.
- Sedoheptulose 1,7-bisphosphate <=> Dihydroxyacetone phosphate + D-Erythrose 4-phosphate in the cytosol. Sedoheptulose 1,7-bisphosphate D-glyceraldehyde-3-phosphate-lyase (EC 4.1.2.13), encoded by g.2732.peg.3359.
- D-Erythrose 4-phosphate + D-xylulose 5-phosphate(2-) <=> D-Fructose 6-phosphate + Glyceraldehyde 3-phosphate in the cytosol. Transketolase (EC 2.2.1.1), encoded by g.2732.peg.3331 or g.2732.peg.2449.
- alpha-D-Ribose 5-phosphate + D-xylulose 5-phosphate(2-) <=> Glyceraldehyde 3-phosphate + Sedoheptulose 7-phosphate in the cytosol. Transketolase (EC 2.2.1.1), encoded by g.2732.peg.3331 or g.2732.peg.2449.
- ATP + Sedoheptulose 7-phosphate => ADP + H+ + Sedoheptulose 1,7-bisphosphate in the cytosol. ATPSedoheptulose 7-phosphate 1-phosphotransferase (EC 2.7.1.11), encoded by g.2732.peg.3726 or g.2732.peg.3715.
- 2-Deoxy-D-ribose 1-phosphate <=> 2-deoxy-D-ribose 5-phosphate(2-) in the cytosol. 2-Deoxy-D-Ribose 1-Phosphate 1, 5-Phosphomutase Ec:5.4.2.7, encoded by g.2732.peg.239 or g.2732.peg.3395.
- beta D-glucose + NAD+ <=> Gluconolactone + H+ + NADH in the cytosol. beta-D-Glucose:NAD+ 1-oxoreductase (EC 1.1.1.47), encoded by g.2732.peg.3694 or g.2732.peg.3694.
- beta D-glucose + NADP+ <=> Gluconolactone + H+ + NADPH in the cytosol. beta-D-Glucose:NADP+ 1-oxoreductase (EC 1.1.1.47), encoded by g.2732.peg.3694 or g.2732.peg.3694.
- alpha-D-Ribose 1-phosphate <=> alpha-D-Ribose 5-phosphate in the cytosol. Phosphopentomutase (EC 5.4.2.-, 5.4.2.2, 5.4.2.7), encoded by g.2732.peg.239 or g.2732.peg.3395.
- ATP + alpha-D-Ribose 5-phosphate <=> AMP + H+ + 5-Phospho-alpha-D-ribose 1-diphosphate in the cytosol. Phosphoribosylpyrophosphate Synthetase (EC 2.7.6.1), encoded by g.2732.peg.1078 or g.2732.peg.3171.
- alpha-D-Ribose 5-phosphate <=> D-ribulose 5-phosphate(2-) in the cytosol. Ribose-5-Phosphate Isomerase (EC 5.3.1.6), encoded by g.2732.peg.1638.
- D-ribulose 5-phosphate(2-) <=> D-xylulose 5-phosphate(2-) in the cytosol. Ribulose 5-Phosphate 3-Epimerase (EC 5.1.3.1), encoded by g.2732.peg.3704 or g.2732.peg.3450.
- ATP + D-ribose => ADP + H+ + alpha-D-Ribose 5-phosphate in the cytosol. Ribokinase (EC 2.7.1.15), encoded by g.2732.peg.1767.
- ATP + D-ribulose => ADP + H+ + D-ribulose 5-phosphate(2-) in the cytosol. D-Ribulokinase (EC 2.7.1.47), encoded by g.2732.peg.2156 or (g.2732.peg.448 or g.2732.peg.1267).
- ATP + L-Ribulose => ADP + H+ + L-Ribulose 5-phosphate in the cytosol. L-ribulokinase (L-ribulose) (EC 2.7.1.16), encoded by g.2732.peg.2156.
- ATP + D-xylulose => ADP + H+ + D-xylulose 5-phosphate(2-) in the cytosol. Xylulokinase (EC 2.7.1.17), encoded by g.2732.peg.2161.

Subsystem: Pentose phosphate pathway